Organism: Camptotheca acuminata
Source: CacuminataCyc enzyme list, placed on PMN pathways by enzyme name (computationally predicted pathway/genome database)

Reaction steps:
1. UDP-α-D-glucose <=> UDP-α-D-galactose (EC 5.1.3.2)
   enzyme: UDP-glucose 4-epimerase, encoded by CACGENE08309, CACGENE12637, CACGENE13592, CACGENE16951, CACGENE18231, CACGENE23169

Genes (6): CACGENE08309, CACGENE12637, CACGENE13592, CACGENE16951, CACGENE18231, CACGENE23169

Pathway name: UDP-α-D-galactose biosynthesis

Identifier: PWY-7344
Synonyms: UDP-D-galactose biosynthesis
Pathway class: UDP-sugar Biosynthesis
Linked pathways: UDP-α-D-glucose -> UDP-α-D-glucose biosynthesis I
Evidence in the reference record: experimental

Summary (from the reference record of this pathway):
UDP-α-D-galactose is the activated form of D-galactopyranose. While it is often produced as an intermediate of galactose catabolism (see D-galactose degradation I (Leloir pathway)), this nucleotide sugar is also involved in the production of many types of polysaccharides, glycans, and glycoconjugates in both prokaryotes and eukaryotes. In prokaryotes, UDP-α-D-galactose is a common precursor for O-antigens and S-layer polysaccharides (see superpathway of UDP-glucose-derived O-antigen building blocks biosynthesis), protein glycosylation (see for example protein O-glycosylation (bacterial)) and cell wall polymers (see mycolyl-arabinogalactan-peptidoglycan complex biosynthesis). A few examples for eukaryotic polysaccharides whose biosynthesis requires UDP-α-D-galactose include xyloglucans (xyloglucan biosynthesis), glycolipids (galactolipid biosynthesis I), glycosaminoglycans (glycosaminoglycan-protein linkage region biosynthesis), glycoalkaloids (α-solanine/α-chaconine biosynthesis), fagopyritols (A series fagopyritols biosynthesis) and saponins (soybean saponin I biosynthesis).
